# Protein modification > glycosylation > N-linked glycosylation > DPMS dolichol-phosphate-mannose synthase complex > membrane-anchor component DPMS3

Organism: Fragaria vesca
Source: MapMan bin assignment (PLAZA 5.0)

Genes assigned to this bin (1):
- FvH4_2g18550

Identifier: 18.1.1.2.3
Parent bin: Protein modification > glycosylation > N-linked glycosylation > DPMS dolichol-phosphate-mannose synthase complex
